phaeogem Chrysoparadoxa australica: pyruvate fermentation to propanoate I
Organism: Chrysoparadoxa australica
5 reactions and 31 genes.

- (S)-malate <=> fumarate + H2O in the cytosol. (S)-Malate hydro-lyase, encoded by (C_australica_Contig_22_15_1) or (C_australica_Contig_81_5_1) or (C_australica_Contig_788_6_1) or (C_australica_Contig_184_20_2) or (C_australica_Contig_6187_1_1 and C_australica_Contig_3556_1_1).
- a menaquinol + fumarate <=> a menaquinone + succinate in the cytosol. FRD, encoded by (C_australica_Contig_10202_1_1 and C_australica_Contig_717_4_1) or (C_australica_Contig_14_11_4) or (C_australica_Contig_965_9_1) or (C_australica_Contig_2466_2_1 and C_australica_Contig_21579_1_1 and C_australica_Contig_14_11_4) or (C_australica_Contig_717_4_1) or (C_australica_Contig_647_3_1) or (C_australica_Contig_10734_1_1 and C_australica_Contig_5873_1_1 and C_australica_Contig_17857_1_1) or (C_australica_Contig_21579_1_1) or (C_australica_Contig_7404_2_1) or (C_australica_Contig_647_3_1 and C_australica_Contig_3149_1_1) or (C_australica_Contig_3149_1_1) or (C_australica_Contig_10734_1_1 and C_australica_Contig_965_9_1 and C_australica_Contig_5873_1_1 and C_australica_Contig_17857_1_1) or (C_australica_Contig_2524_4_1).
- (S)-malate + NAD+ <=> oxaloacetate + NADH + H+ in the cytosol. (S)-malate:NAD+ oxidoreductase, encoded by (C_australica_Contig_791_8_1) or (C_australica_Contig_22_35_1) or (C_australica_Contig_153_13_1) or (C_australica_Contig_329_2_1) or (C_australica_Contig_4247_2_1).
- (R)-methylmalonyl-CoA <=> (S)-methylmalonyl-CoA in the cytosol. (R)-2-Methyl-3-oxopropanoyl-CoA 2-epimerase, encoded by C_australica_Contig_4426_1_1 and C_australica_Contig_1610_4_1 and C_australica_Contig_15560_1_1.
- (R)-methylmalonyl-CoA <=> succinyl-CoA in the cytosol. (R)-2-Methyl-3-oxopropanoyl-CoA CoA-carbonylmutase, encoded by (C_australica_Contig_2504_1_1 and C_australica_Contig_3988_2_1 and C_australica_Contig_7415_1_1) or (C_australica_Contig_2504_1_1 and C_australica_Contig_3988_2_1 and C_australica_Contig_7415_1_1 and C_australica_Contig_913_5_2).

Genes: C_australica_Contig_22_15_1, C_australica_Contig_81_5_1, C_australica_Contig_788_6_1, C_australica_Contig_184_20_2, C_australica_Contig_6187_1_1, C_australica_Contig_3556_1_1, C_australica_Contig_791_8_1, C_australica_Contig_22_35_1, C_australica_Contig_153_13_1, C_australica_Contig_329_2_1, C_australica_Contig_4247_2_1, C_australica_Contig_4426_1_1, C_australica_Contig_1610_4_1, C_australica_Contig_15560_1_1, C_australica_Contig_2504_1_1, C_australica_Contig_3988_2_1, C_australica_Contig_7415_1_1, C_australica_Contig_913_5_2, C_australica_Contig_10202_1_1, C_australica_Contig_717_4_1, C_australica_Contig_14_11_4, C_australica_Contig_965_9_1, C_australica_Contig_2466_2_1, C_australica_Contig_21579_1_1, C_australica_Contig_647_3_1, C_australica_Contig_10734_1_1, C_australica_Contig_5873_1_1, C_australica_Contig_17857_1_1, C_australica_Contig_7404_2_1, C_australica_Contig_3149_1_1, C_australica_Contig_2524_4_1